One carbon pool by folate - Thermobifida halotolerans
KEGG pathway thao00670
Organism: Thermobifida halotolerans (Prokaryotes > Bacteria > Actinomycetota > Thermobifida)
Derived from the reference map by orthology, which does not show that the pathway is active here.
Class: Metabolism > Metabolism of cofactors and vitamins

C1-unit interconversion, prokaryotes (module M00140, partly present)
1) Tetrahydrofolate <=> 5,10-Methylenetetrahydrofolate. 5,10-Methylenetetrahydrofolate + Glycine + H2O <=> Tetrahydrofolate + L-Serine (R00945, EC 2.1.2.1). Catalysed by glycine hydroxymethyltransferase: NI17_014640.
2) 5,10-Methylenetetrahydrofolate <=> 5,10-Methenyltetrahydrofolate. 5,10-Methylenetetrahydrofolate + NADP+ <=> 5,10-Methenyltetrahydrofolate + NADPH (R01220, EC 1.5.1.5). Catalysed by methylenetetrahydrofolate dehydrogenase (NADP+) / methenyltetrahydrofolate cyclohydrolase: NI17_015775.
3) 5,10-Methenyltetrahydrofolate <=> 10-Formyltetrahydrofolate. 5,10-Methenyltetrahydrofolate + H2O <=> 10-Formyltetrahydrofolate + H+ (R01655, EC 3.5.4.9). Catalysed by methylenetetrahydrofolate dehydrogenase (NADP+) / methenyltetrahydrofolate cyclohydrolase: NI17_015775.
4) 10-Formyltetrahydrofolate <=> Tetrahydrofolate. Reaction R00943. No gene is listed for this step.

Further reactions
* 5-Methyltetrahydrofolate <=> Tetrahydrofolate. 5-Methyltetrahydrofolate + L-Homocysteine <=> Tetrahydrofolate + L-Methionine (R00946, EC 2.1.1.13). Catalysed by 5-methyltetrahydrofolate--homocysteine methyltransferase: metH (NI17_011155).
* Tetrahydrofolate <=> 5,10-Methylenetetrahydrofolate. [Protein]-S8-aminomethyldihydrolipoyllysine + Tetrahydrofolate <=> Dihydrolipoylprotein + 5,10-Methylenetetrahydrofolate + Ammonia (R04125, EC 2.1.2.10). Catalysed by glycine cleavage system T protein (aminomethyltransferase): gcvT (NI17_014630).
* 5,10-Methylenetetrahydrofolate <=> Tetrahydrofolate. 5,10-Methylenetetrahydrofolate + dUMP + NADPH + H+ <=> Tetrahydrofolate + dTMP + NADP+ (R06613, EC 2.1.1.148). Catalysed by thymidylate synthase (FAD): thyX (NI17_004645).
* 5,10-Methylenetetrahydrofolate => 5-Methyltetrahydrofolate. 5-Methyltetrahydrofolate + NAD+ <=> 5,10-Methylenetetrahydrofolate + NADH + H+ (R07168, EC 1.5.1.54). Catalysed by methylenetetrahydrofolate reductase (NADH): metF (NI17_002635).
* 5,10-Methenyltetrahydrofolate => Folinic acid. Folinic acid <=> 5,10-Methenyltetrahydrofolate + H2O (R02300, EC 2.1.2.10). Catalysed by glycine cleavage system T protein (aminomethyltransferase): gcvT.
* Folinic acid => 5,10-Methenyltetrahydrofolate. ATP + Folinic acid + H+ <=> ADP + Orthophosphate + 5,10-Methenyltetrahydrofolate (R02301, EC 6.3.3.2). Catalysed by 5-formyltetrahydrofolate cyclo-ligase: NI17_022550, NI17_013455.
* 5,10-Methenyltetrahydrofolate => Tetrahydrofolate. 5'-Phosphoribosylglycinamide + 5,10-Methenyltetrahydrofolate + H2O <=> 5'-Phosphoribosyl-N-formylglycinamide + Tetrahydrofolate (R04326, EC 2.1.2.2). Catalysed by phosphoribosylglycinamide formyltransferase 1: NI17_015785.
* 10-Formyltetrahydrofolate => Tetrahydrofolate. 10-Formyltetrahydrofolate + H2O <=> Formate + Tetrahydrofolate (R00944, EC 3.5.1.10). Catalysed by formyltetrahydrofolate deformylase: purU (NI17_014660).
* 10-Formyltetrahydrofolate => Tetrahydrofolate. L-Methionyl-tRNA + 10-Formyltetrahydrofolate <=> Tetrahydrofolate + N-Formylmethionyl-tRNA (R03940, EC 2.1.2.9). Catalysed by methionyl-tRNA formyltransferase: NI17_002780, NI17_005925.
* 10-Formyltetrahydrofolate <=> Tetrahydrofolate. 10-Formyltetrahydrofolate + 5'-Phosphoribosylglycinamide <=> Tetrahydrofolate + 5'-Phosphoribosyl-N-formylglycinamide (R04325, EC 2.1.2.2). Catalysed by phosphoribosylglycinamide formyltransferase 1: NI17_015785.
* 10-Formyltetrahydrofolate <=> Tetrahydrofolate. 10-Formyltetrahydrofolate + 1-(5'-Phosphoribosyl)-5-amino-4-imidazolecarboxamide <=> Tetrahydrofolate + 1-(5'-Phosphoribosyl)-5-formamido-4-imidazolecarboxamide (R04560, EC 2.1.2.3). Catalysed by phosphoribosylaminoimidazolecarboxamide formyltransferase / IMP cyclohydrolase: purH (NI17_015780).

Modules complete in this genome
* Methionine degradation (M00035)
* Glycine cleavage system (M00621)
